Organism: Mus musculus (translated from human by orthology)

Regulation collected from pathway and interaction resources:
Ubiquitination at Lys331 by Rbck1 [SIGNOR; PMID 25278611]; Rnf31 [SIGNOR; PMID 25278611]
Ubiquitination at Lys488 by Rbck1 [SIGNOR; PMID 25278611]; Rnf31 [SIGNOR; PMID 25278611]
Ubiquitination at Lys498 by Rbck1 [SIGNOR; PMID 25278611]; Rnf31 [SIGNOR; PMID 25278611]
Ubiquitination at Lys528 by Rbck1 [SIGNOR; PMID 25278611]; Rnf31 [SIGNOR; PMID 25278611]

Target: Glyr1
Identifier: Q922P9
Protein name: Cytokine-like nuclear factor N-PAC